# Protein modification > glycosylation > N-linked glycosylation > dolichol-phosphate-linked oligosaccharide precursor assembly > ALG13-ALG14 UDP-N-acetylglucosamine transferase heterodimer > catalytic component ALG13

Organism: Chlamydomonas reinhardtii
Source: MapMan bin assignment (PLAZA 5.0)

Genes assigned to this bin (1):
- CHLRE_13g585850v5 (uncharacterized protein)

Identifier: 18.1.1.4.2.1
Parent bin: Protein modification > glycosylation > N-linked glycosylation > dolichol-phosphate-linked oligosaccharide precursor assembly > ALG13-ALG14 UDP-N-acetylglucosamine transferase heterodimer
